Pathway: Phenylalanine metabolism - Charadrius vociferus (killdeer)
KEGG pathway cvf00360
Organism: Charadrius vociferus (killdeer) (Eukaryotes > Animals > Birds > other Neoaves)
The steps and any description are KEGG's general ones. This genome's genes are matched to them by orthology.
Class: Metabolism > Amino acid metabolism

## Reactions
  Phenylpyruvate <=> L-Phenylalanine. L-Phenylalanine + 2-Oxoglutarate <=> Phenylpyruvate + L-Glutamate (R00694, EC 2.6.1.1, 2.6.1.5). Catalysed by tyrosine aminotransferase: TAT (104294438); aspartate aminotransferase, cytoplasmic: GOT1 (104288814); aspartate aminotransferase, mitochondrial: GOT2 (104284872).
  Phenylpyruvate => 2-Hydroxyphenylacetate. Phenylpyruvate + Oxygen <=> 2-Hydroxyphenylacetate + CO2 (R01372, EC 1.13.11.27). Catalysed by 4-hydroxyphenylpyruvate dioxygenase: HPD (104282264).
  Phenylacetaldehyde <=> Phenylacetic acid. Phenylacetaldehyde + NAD+ + H2O <=> Phenylacetic acid + NADH + H+ (R02536, EC 1.2.1.5). Catalysed by aldehyde dehydrogenase (NAD(P)+): 104293649, 104293650.
  Phenylacetaldehyde <=> Phenylacetic acid. Phenylacetaldehyde + NADP+ + H2O <=> Phenylacetic acid + NADPH + H+ (R02537, EC 1.2.1.5). Catalysed by aldehyde dehydrogenase (NAD(P)+): 104293649, 104293650.
  Phenylpyruvate <=> 2-Hydroxy-3-phenylpropenoate (R01378, EC 5.3.2.1). Catalysed by phenylpyruvate tautomerase: 104293692, 104293712.
  L-Phenylalanine => Phenylpyruvate. L-Phenylalanine + H2O + Oxygen <=> Phenylpyruvate + Ammonia + Hydrogen peroxide (R00689, EC 1.4.3.2). Catalysed by L-amino-acid oxidase: IL4I1 (104287011).
  L-Phenylalanine => Phenethylamine. L-Phenylalanine <=> Phenethylamine + CO2 (R00699, EC 4.1.1.28). Catalysed by aromatic-L-amino-acid/L-tryptophan decarboxylase: DDC (104285341).
  Phenethylamine <=> Phenylacetaldehyde. Phenethylamine + Oxygen + H2O <=> Phenylacetaldehyde + Ammonia + Hydrogen peroxide (R02613, EC 1.4.3.21, 1.4.3.4). Catalysed by monoamine oxidase: 104293757, 104293764; primary-amine oxidase: 104295748, 104295846, 104295942.
  L-Phenylalanine => L-Tyrosine. Tetrahydrobiopterin + L-Phenylalanine + Oxygen <=> Dihydrobiopterin + L-Tyrosine + H2O (R01795, EC 1.14.16.1). Catalysed by phenylalanine-4-hydroxylase: PAH (104288592).

## Compounds on the reference map, across all species
Pyruvate; Acetyl-CoA; Succinate; L-Phenylalanine; L-Tyrosine; Acetaldehyde; Succinyl-CoA; Fumarate; Phenylpyruvate; trans-Cinnamate; Benzoyl-CoA; Phenylacetyl-CoA; 2-Hydroxy-2,4-pentadienoate; Phenylacetaldehyde; 4-Hydroxyphenylacetate; 3-(2-Hydroxyphenyl)propanoate; trans-2-Hydroxycinnamate; alpha-Oxo-benzeneacetic acid; 3-Oxoadipyl-CoA; D-Phenylalanine; 2-Phenylacetamide; 2-Hydroxy-3-phenylpropenoate; N-Acetyl-L-phenylalanine; 4-Hydroxy-2-oxopentanoate; 3-(2,3-Dihydroxyphenyl)propanoate; Phenylacetylglutamine; 2-Hydroxy-6-oxonona-2,4-diene-1,9-dioate; Phenethylamine; 3-Hydroxyphenylacetate; Phenylacetylglycine; Phenyllactate; Phenylpropanoate; 2-Hydroxyphenylacetate; Phenylethyl alcohol; 2,6-Dihydroxyphenylacetate; Phenylacetic acid; 3-(3-Hydroxyphenyl)propanoic acid; cis-3-(Carboxy-ethyl)-3,5-cyclo-hexadiene-1,2-diol; trans-3-Hydroxycinnamate; cis-3-(3-Carboxyethenyl)-3,5-cyclohexadiene-1,2-diol; trans-2,3-Dihydroxycinnamate; 2-Hydroxy-6-ketononatrienedioate; 5-Carboxy-2-pentenoyl-CoA; (3S)-3-Hydroxyadipyl-CoA; Phenylglyoxylyl-CoA; 3-Oxo-5,6-dehydrosuberyl-CoA; 3-Oxo-5,6-dehydrosuberyl-CoA semialdehyde; 2-Oxepin-2(3H)-ylideneacetyl-CoA; 2-(1,2-Epoxy-1,2-dihydrophenyl)acetyl-CoA; Polyporic acid

## Related pathways
  Glycolysis / Gluconeogenesis; Citrate cycle (TCA cycle); Tyrosine metabolism; Phenylalanine, tyrosine and tryptophan biosynthesis
